Pyridoxine 5'-phosphate biosynthesis in Thiosulfatimonas sediminis

Class: Cofactor biosynthesis. Proteins placed by automatic annotation (unreviewed entries).

Sub-pathway: pyridoxine 5'-phosphate from D-erythrose 4-phosphate
Step 2 of 5: 4-phosphoerythronate dehydrogenase (EC 1.1.1.290). Genes: pdxB (THMIRHAS_20340, A0A6F8PX09)
  4-phospho-D-erythronate + NAD(+) = (R)-3-hydroxy-2-oxo-4-phosphooxybutanoate + NADH + H(+) [RHEA:18829]
Step 3 of 5: phosphoserine transaminase (EC 2.6.1.52). Genes: serC (THMIRHAS_13660, A0A6F8PV30)
  4-(phosphooxy)-L-threonine + 2-oxoglutarate = (R)-3-hydroxy-2-oxo-4-phosphooxybutanoate + L-glutamate [RHEA:16573]
  O-phospho-L-serine + 2-oxoglutarate = 3-phosphooxypyruvate + L-glutamate [RHEA:14329]
Step 4 of 5: 4-hydroxythreonine-4-phosphate dehydrogenase (EC 1.1.1.262). Genes: pdxA (THMIRHAS_07390, A0A6F8PTE7)
  4-(phosphooxy)-L-threonine + NAD(+) = 3-amino-2-oxopropyl phosphate + CO2 + NADH [RHEA:32275]
Step 5 of 5: pyridoxine 5'-phosphate synthase (EC 2.6.99.2). Genes: pdxJ (THMIRHAS_14990, A0A6F8PVK2)
  3-amino-2-oxopropyl phosphate + 1-deoxy-D-xylulose 5-phosphate = pyridoxine 5'-phosphate + phosphate + 2 H2O + H(+) [RHEA:15265]
